GDP-L-fucose biosynthesis via de novo pathway in Thermanaerothrix daxensis

Class: Nucleotide-sugar biosynthesis. Proteins placed by automatic annotation (unreviewed entries).

Sub-pathway: GDP-L-fucose from GDP-alpha-D-mannose
Step 2 of 2: GDP-L-fucose synthase (EC 1.1.1.271). Genes: fcl (SE15_02040, A0A0P6XKQ3)
  GDP-beta-L-fucose + NADP(+) = GDP-4-dehydro-alpha-D-rhamnose + NADPH + H(+) [RHEA:18885]
